Iron-sulfur cluster biosynthesis in Pseudobutyrivibrio xylanivorans DSM 14809

Class: Cofactor biosynthesis. Proteins placed by automatic annotation (unreviewed entries).

Member: cysteine desulfurase (EC 2.8.1.7). Genes: iscS (SAMN02745725_00280, A0A1M6ALH9)
  (sulfur carrier)-H + L-cysteine = (sulfur carrier)-SH + L-alanine [RHEA:43892]
